Peptidoglycan biosynthesis in Paludibacter propionicigenes WB4

Class: Cell wall biogenesis. Proteins placed by automatic annotation (unreviewed entries).

Member: D-alanine--D-alanine ligase (EC 6.3.2.4). Genes: ddl (Palpr_2072, E4T665)
  2 D-alanine + ATP = D-alanyl-D-alanine + ADP + phosphate + H(+) [RHEA:11224]
Member: UDP-N-acetylmuramate dehydrogenase (EC 1.3.1.98). Genes: murB (Palpr_0004, E4T0B2)
  UDP-N-acetyl-alpha-D-muramate + NADP(+) = UDP-N-acetyl-3-O-(1-carboxyvinyl)-alpha-D-glucosamine + NADPH + H(+) [RHEA:12248]
Member: glutamate racemase (EC 5.1.1.3). Genes: murI (Palpr_2691, E4T7X7)
  L-glutamate = D-glutamate [RHEA:12813]
Member: UDP-N-acetylmuramoyl-L-alanine--D-glutamate ligase (EC 6.3.2.9). Genes: murD (Palpr_1501, E4T4K3)
  UDP-N-acetyl-alpha-D-muramoyl-L-alanine + D-glutamate + ATP = UDP-N-acetyl-alpha-D-muramoyl-L-alanyl-D-glutamate + ADP + phosphate + H(+) [RHEA:16429]
Member: UDP-N-acetylglucosamine 1-carboxyvinyltransferase (EC 2.5.1.7). Genes: murA (Palpr_0924, E4T2Y0)
  phosphoenolpyruvate + UDP-N-acetyl-alpha-D-glucosamine = UDP-N-acetyl-3-O-(1-carboxyvinyl)-alpha-D-glucosamine + phosphate [RHEA:18681]
Member: UDP-N-acetylmuramate--L-alanine ligase (EC 6.3.2.8). Genes: murC (Palpr_1498, E4T4K0)
  UDP-N-acetyl-alpha-D-muramate + L-alanine + ATP = UDP-N-acetyl-alpha-D-muramoyl-L-alanine + ADP + phosphate + H(+) [RHEA:23372]
Member: UDP-N-acetylmuramoyl-L-alanyl-D-glutamate--2,6-diaminopimelate ligase (EC 6.3.2.13). Genes: murE (Palpr_1503, E4T4K5)
  UDP-N-acetyl-alpha-D-muramoyl-L-alanyl-D-glutamate + meso-2,6-diaminopimelate + ATP = UDP-N-acetyl-alpha-D-muramoyl-L-alanyl-gamma-D-glutamyl-meso-2,6-diaminopimelate + ADP + phosphate + H(+) [RHEA:23676]
Member: peptidoglycan glycosyltransferase (EC 2.4.99.28). Genes: mtgA (Palpr_0160, E4T0G3)
  [GlcNAc-(1->4)-Mur2Ac(oyl-L-Ala-gamma-D-Glu-L-Lys-D-Ala-D-Ala)](n)-di-trans,octa-cis-undecaprenyl diphosphate + beta-D-GlcNAc-(1->4)-Mur2Ac(oyl-L-Ala-gamma-D-Glu-L-Lys-D-Ala-D-Ala)-di-trans,octa-cis-undecaprenyl diphosphate = [GlcNAc-(1->4)-Mur2Ac(oyl-L-Ala-gamma-D-Glu-L-Lys-D-Ala-D-Ala)](n+1)-di-trans,octa-cis-undecaprenyl diphosphate + di-trans,octa-cis-undecaprenyl diphosphate + H(+) [RHEA:23708]
Member: UDP-N-acetylmuramoyl-tripeptide--D-alanyl-D-alanine ligase (EC 6.3.2.10). Genes: murF (Palpr_2622, E4T7R0)
  D-alanyl-D-alanine + UDP-N-acetyl-alpha-D-muramoyl-L-alanyl-gamma-D-glutamyl-meso-2,6-diaminopimelate + ATP = UDP-N-acetyl-alpha-D-muramoyl-L-alanyl-gamma-D-glutamyl-meso-2,6-diaminopimeloyl-D-alanyl-D-alanine + ADP + phosphate + H(+) [RHEA:28374]
Member: phospho-N-acetylmuramoyl-pentapeptide-transferase (EC 2.7.8.13). Genes: mraY (Palpr_1502, E4T4K4)
  UDP-N-acetyl-alpha-D-muramoyl-L-alanyl-gamma-D-glutamyl-meso-2,6-diaminopimeloyl-D-alanyl-D-alanine + di-trans,octa-cis-undecaprenyl phosphate = di-trans,octa-cis-undecaprenyl diphospho-N-acetyl-alpha-D-muramoyl-L-alanyl-D-glutamyl-meso-2,6-diaminopimeloyl-D-alanyl-D-alanine + UMP [RHEA:28386]
Member: undecaprenyldiphospho-muramoylpentapeptide beta-N-acetylglucosaminyltransferase (EC 2.4.1.227). Genes: murG (Palpr_1499, E4T4K1)
  di-trans,octa-cis-undecaprenyl diphospho-N-acetyl-alpha-D-muramoyl-L-alanyl-D-glutamyl-meso-2,6-diaminopimeloyl-D-alanyl-D-alanine + UDP-N-acetyl-alpha-D-glucosamine = di-trans,octa-cis-undecaprenyl diphospho-[N-acetyl-alpha-D-glucosaminyl-(1->4)]-N-acetyl-alpha-D-muramoyl-L-alanyl-D-glutamyl-meso-2,6-diaminopimeloyl-D-alanyl-D-alanine + UDP + H(+) [RHEA:31227]
